Citric Acid Cycle in Sulfurihydrogenibium yellowstonense SS 5
Subsystem of EMBL GEMs Sulfurihydrogenibium yellowstonense SS 5, a genome-scale metabolic model of Sulfurihydrogenibium yellowstonense SS 5. It holds 9 reactions and 7 genes.
The model file names no subsystems; reactions are grouped by the subsystem or pathway that their identifiers have in BiGG, VMH, KEGG or MetaCyc, so a group may be only a fragment of its pathway.

1. Fumarase, EC 4.2.1.2
   Fumarate + H2O <=> L-Malate  (cytosol)

2. Malate dehydrogenase, EC 1.1.1.37
   L-Malate + NAD+ <=> H+ + NADH + Oxaloacetate  (cytosol)
   Genes: WP_007546053.1

3. Citrate synthase, EC 2.3.3.3
   Acetyl-CoA + H2O + Oxaloacetate => Citrate + CoA + H+  (cytosol)
   Genes: WP_007546385.1 or WP_007546714.1

4. ATP-Citrate lyase, EC 4.1.3.6
   ATP + Citrate + CoA => Acetyl-CoA + ADP + Oxaloacetate + Phosphate  (cytosol)
   Genes: WP_007546355.1 and WP_007546357.1

5. Aconitase, EC 4.2.1.3
   Citrate <=> Isocitrate  (cytosol)
   Genes: WP_007545745.1

6. Aconitase (half-reaction B, Isocitrate hydro-lyase), EC 4.2.1.3
   Cis-Aconitate + H2O <=> Isocitrate  (cytosol)
   Genes: WP_007545745.1

7. Isocitrate dehydrogenase (NADP), EC 1.1.1.42
   Isocitrate + NADP+ <=> 2-Oxoglutarate + CO2 + NADPH  (cytosol)
   Genes: WP_007545884.1

8. Aconitase (half-reaction A, Citrate hydro-lyase), EC 4.2.1.3
   Citrate <=> Cis-Aconitate + H2O  (cytosol)
   Genes: WP_007545745.1

9. Succinyl-CoA synthetase (ADP-forming), EC 6.2.1.5
   ATP + CoA + Succinate <=> ADP + Phosphate + Succinyl-CoA  (cytosol)

Genes: WP_007546355.1, WP_007546357.1, WP_007545745.1, WP_007546385.1, WP_007546714.1, WP_007545884.1, WP_007546053.1